Fatty acid beta-oxidation in Marinobacter santoriniensis NKSG1

Class: Lipid metabolism. Proteins placed by automatic annotation (unreviewed entries).

Member: long-chain-acyl-CoA dehydrogenase (EC 1.3.8.8); medium-chain acyl-CoA dehydrogenase (EC 1.3.8.7). Genes: MSNKSG1_13807 (M7CME4), fadE (MSNKSG1_12927, M7CP89)
  a long-chain 2,3-saturated fatty acyl-CoA + oxidized [electron-transfer flavoprotein] + H(+) = a long-chain (2E)-enoyl-CoA + reduced [electron-transfer flavoprotein] [RHEA:17721]
  a medium-chain 2,3-saturated fatty acyl-CoA + oxidized [electron-transfer flavoprotein] + H(+) = a medium-chain (2E)-enoyl-CoA + reduced [electron-transfer flavoprotein] [RHEA:14477]
Member: acetyl-CoA C-acyltransferase (EC 2.3.1.16). Genes: fadA (MSNKSG1_05106, M7CSU6)
  an acyl-CoA + acetyl-CoA = a 3-oxoacyl-CoA + CoA [RHEA:21564]
Member: 3-hydroxyacyl-CoA dehydrogenase (EC 1.1.1.35). Genes: MSNKSG1_16076 (M7CM48), MSNKSG1_03787 (M7CUM2), fadB (MSNKSG1_05101, M7CWR5)
  a (3S)-3-hydroxyacyl-CoA + NAD(+) = a 3-oxoacyl-CoA + NADH + H(+) [RHEA:22432]
Other members. Genes: MSNKSG1_01673 (M7CUN3)
